Pathway: Fatty acid degradation - Anthonomus grandis grandis (boll weevil)
KEGG pathway agrg00071
Organism: Anthonomus grandis grandis (boll weevil) (Eukaryotes > Animals > Insects > Coleoptera)
Derived from the reference map by orthology, which does not show that the pathway is active here.
Only part of this genome's gene assignments is listed here.
Class: Metabolism > Lipid metabolism

## beta-Oxidation (module M00087, complete in this genome)
1) Palmitoyl-CoA => trans-Hexadec-2-enoyl-CoA. Palmitoyl-CoA + FAD <=> trans-Hexadec-2-enoyl-CoA + FADH2 (R01279, EC 1.3.3.6, 1.3.8.7, 1.3.8.9). Catalysed by acyl-CoA oxidase: 126742330, 126742569, 126742570, 126746605, ACOX1 (126748613); acyl-CoA dehydrogenase: Mcad (126747235); very long chain acyl-CoA dehydrogenase: Acadvl (126748220).
2) trans-Hexadec-2-enoyl-CoA <=> (S)-3-Hydroxyhexadecanoyl-CoA. (S)-3-Hydroxyhexadecanoyl-CoA <=> trans-Hexadec-2-enoyl-CoA + H2O (R04738, EC 4.2.1.17). Catalysed by enoyl-CoA hydratase: Echs1 (126746694); enoyl-CoA hydratase / long-chain 3-hydroxyacyl-CoA dehydrogenase: Mtpalpha (126743588).
3) (S)-3-Hydroxyhexadecanoyl-CoA <=> 3-Oxopalmitoyl-CoA. (S)-3-Hydroxyhexadecanoyl-CoA + NAD+ <=> 3-Oxopalmitoyl-CoA + NADH + H+ (R04737, EC 1.1.1.211, 1.1.1.35). Catalysed by 3-hydroxyacyl-CoA dehydrogenase: 126746691, 126746693; enoyl-CoA hydratase / long-chain 3-hydroxyacyl-CoA dehydrogenase: Mtpalpha.
4) 3-Oxopalmitoyl-CoA <=> Tetradecanoyl-CoA + Acetyl-CoA. Tetradecanoyl-CoA + Acetyl-CoA <=> CoA + 3-Oxopalmitoyl-CoA (R03991, EC 2.3.1.16). Catalysed by acetyl-CoA acyltransferase 2: yip2 (126744431); acetyl-CoA acyltransferase: Mtpbeta (126735298).
5) Tetradecanoyl-CoA => trans-Tetradec-2-enoyl-CoA. Tetradecanoyl-CoA + FAD <=> trans-Tetradec-2-enoyl-CoA + FADH2 (R03990, EC 1.3.3.6, 1.3.8.7, 1.3.8.9). Catalysed by acyl-CoA oxidase: 126742330, 126742569, 126742570, 126746605, ACOX1; acyl-CoA dehydrogenase: Mcad; very long chain acyl-CoA dehydrogenase: Acadvl.
6) trans-Tetradec-2-enoyl-CoA <=> (S)-3-Hydroxytetradecanoyl-CoA. (S)-3-Hydroxytetradecanoyl-CoA <=> trans-Tetradec-2-enoyl-CoA + H2O (R04740, EC 4.2.1.17). Catalysed by enoyl-CoA hydratase: Echs1; enoyl-CoA hydratase / long-chain 3-hydroxyacyl-CoA dehydrogenase: Mtpalpha.
7) (S)-3-Hydroxytetradecanoyl-CoA <=> 3-Oxotetradecanoyl-CoA. (S)-3-Hydroxytetradecanoyl-CoA + NAD+ <=> 3-Oxotetradecanoyl-CoA + NADH (R04739, EC 1.1.1.211, 1.1.1.35). Catalysed by 3-hydroxyacyl-CoA dehydrogenase: 126746691, 126746693; enoyl-CoA hydratase / long-chain 3-hydroxyacyl-CoA dehydrogenase: Mtpalpha.
8) 3-Oxotetradecanoyl-CoA <=> Lauroyl-CoA + Acetyl-CoA. Lauroyl-CoA + Acetyl-CoA <=> CoA + 3-Oxotetradecanoyl-CoA (R03858, EC 2.3.1.16). Catalysed by acetyl-CoA acyltransferase 2: yip2; acetyl-CoA acyltransferase: Mtpbeta.
9) Lauroyl-CoA => 2-trans-Dodecenoyl-CoA. Lauroyl-CoA + FAD <=> 2-trans-Dodecenoyl-CoA + FADH2 (R03857, EC 1.3.3.6, 1.3.8.7). Catalysed by acyl-CoA oxidase: 126742330, 126742569, 126742570, 126746605, ACOX1; acyl-CoA dehydrogenase: Mcad.
10) 2-trans-Dodecenoyl-CoA <=> (S)-3-Hydroxydodecanoyl-CoA. (S)-3-Hydroxydodecanoyl-CoA <=> 2-trans-Dodecenoyl-CoA + H2O (R04170, EC 4.2.1.17). Catalysed by enoyl-CoA hydratase: Echs1; enoyl-CoA hydratase / long-chain 3-hydroxyacyl-CoA dehydrogenase: Mtpalpha.
11) (S)-3-Hydroxydodecanoyl-CoA <=> 3-Oxododecanoyl-CoA. (S)-3-Hydroxydodecanoyl-CoA + NAD+ <=> 3-Oxododecanoyl-CoA + NADH + H+ (R04741, EC 1.1.1.211, 1.1.1.35). Catalysed by 3-hydroxyacyl-CoA dehydrogenase: 126746691, 126746693; enoyl-CoA hydratase / long-chain 3-hydroxyacyl-CoA dehydrogenase: Mtpalpha.
12) 3-Oxododecanoyl-CoA <=> Decanoyl-CoA + Acetyl-CoA. Decanoyl-CoA + Acetyl-CoA <=> CoA + 3-Oxododecanoyl-CoA (R04742, EC 2.3.1.16). Catalysed by acetyl-CoA acyltransferase 2: yip2; acetyl-CoA acyltransferase: Mtpbeta.
13) Decanoyl-CoA => trans-Dec-2-enoyl-CoA. Decanoyl-CoA + FAD <=> trans-Dec-2-enoyl-CoA + FADH2 (R04754, EC 1.3.3.6, 1.3.8.7). Catalysed by acyl-CoA oxidase: 126742330, 126742569, 126742570, 126746605, ACOX1; acyl-CoA dehydrogenase: Mcad.
14) trans-Dec-2-enoyl-CoA <=> (S)-Hydroxydecanoyl-CoA. (S)-Hydroxydecanoyl-CoA <=> trans-Dec-2-enoyl-CoA + H2O (R04744, EC 4.2.1.17). Catalysed by enoyl-CoA hydratase: Echs1; enoyl-CoA hydratase / long-chain 3-hydroxyacyl-CoA dehydrogenase: Mtpalpha.
15) (S)-Hydroxydecanoyl-CoA <=> 3-Oxodecanoyl-CoA. (S)-Hydroxydecanoyl-CoA + NAD+ <=> 3-Oxodecanoyl-CoA + NADH + H+ (R04743, EC 1.1.1.211, 1.1.1.35). Catalysed by 3-hydroxyacyl-CoA dehydrogenase: 126746691, 126746693; enoyl-CoA hydratase / long-chain 3-hydroxyacyl-CoA dehydrogenase: Mtpalpha.
16) 3-Oxodecanoyl-CoA <=> Octanoyl-CoA + Acetyl-CoA. Octanoyl-CoA + Acetyl-CoA <=> CoA + 3-Oxodecanoyl-CoA (R03778, EC 2.3.1.16). Catalysed by acetyl-CoA acyltransferase 2: yip2; acetyl-CoA acyltransferase: Mtpbeta.
17) Octanoyl-CoA => trans-Oct-2-enoyl-CoA. Octanoyl-CoA + FAD <=> trans-Oct-2-enoyl-CoA + FADH2 (R03777, EC 1.3.3.6, 1.3.8.7). Catalysed by acyl-CoA oxidase: 126742330, 126742569, 126742570, 126746605, ACOX1; acyl-CoA dehydrogenase: Mcad.
18) trans-Oct-2-enoyl-CoA <=> (S)-3-Hydroxyoctanoyl-CoA. (S)-3-Hydroxyoctanoyl-CoA <=> trans-Oct-2-enoyl-CoA + H2O (R04746, EC 4.2.1.17). Catalysed by enoyl-CoA hydratase: Echs1; enoyl-CoA hydratase / long-chain 3-hydroxyacyl-CoA dehydrogenase: Mtpalpha.
19) (S)-3-Hydroxyoctanoyl-CoA <=> 3-Oxooctanoyl-CoA. (S)-3-Hydroxyoctanoyl-CoA + NAD+ <=> 3-Oxooctanoyl-CoA + NADH + H+ (R04745, EC 1.1.1.211, 1.1.1.35). Catalysed by 3-hydroxyacyl-CoA dehydrogenase: 126746691, 126746693; enoyl-CoA hydratase / long-chain 3-hydroxyacyl-CoA dehydrogenase: Mtpalpha.
20) 3-Oxooctanoyl-CoA <=> Hexanoyl-CoA + Acetyl-CoA. Hexanoyl-CoA + Acetyl-CoA <=> CoA + 3-Oxooctanoyl-CoA (R04747, EC 2.3.1.16). Catalysed by acetyl-CoA acyltransferase 2: yip2; acetyl-CoA acyltransferase: Mtpbeta.
21) Hexanoyl-CoA => trans-Hex-2-enoyl-CoA. Hexanoyl-CoA + FAD <=> trans-Hex-2-enoyl-CoA + FADH2 (R04751, EC 1.3.3.6, 1.3.8.1, 1.3.8.5, 1.3.8.7). Catalysed by acyl-CoA oxidase: 126742330, 126742569, 126742570, 126746605, ACOX1; butyryl-CoA dehydrogenase: 126737561, Arc42 (126740278); acyl-CoA dehydrogenase: Mcad; short-chain 2-methylacyl-CoA dehydrogenase: 126734028.
22) trans-Hex-2-enoyl-CoA <=> (S)-Hydroxyhexanoyl-CoA. (S)-Hydroxyhexanoyl-CoA <=> trans-Hex-2-enoyl-CoA + H2O (R04749, EC 4.2.1.17). Catalysed by enoyl-CoA hydratase: Echs1; enoyl-CoA hydratase / long-chain 3-hydroxyacyl-CoA dehydrogenase: Mtpalpha.
23) (S)-Hydroxyhexanoyl-CoA <=> 3-Oxohexanoyl-CoA. (S)-Hydroxyhexanoyl-CoA + NAD+ <=> 3-Oxohexanoyl-CoA + NADH + H+ (R04748, EC 1.1.1.211, 1.1.1.35). Catalysed by 3-hydroxyacyl-CoA dehydrogenase: 126746691, 126746693; enoyl-CoA hydratase / long-chain 3-hydroxyacyl-CoA dehydrogenase: Mtpalpha.
24) 3-Oxohexanoyl-CoA <=> Butanoyl-CoA + Acetyl-CoA. Acetyl-CoA + Butanoyl-CoA <=> CoA + 3-Oxohexanoyl-CoA (R01177, EC 2.3.1.16, 2.3.1.9). Catalysed by acetyl-CoA C-acetyltransferase: Acat1 (126742642), Acat2 (126748844); acetyl-CoA acyltransferase 2: yip2; acetyl-CoA acyltransferase: Mtpbeta.
25) Butanoyl-CoA => Crotonoyl-CoA. Butanoyl-CoA + FAD <=> FADH2 + Crotonoyl-CoA (R01175, EC 1.3.3.6, 1.3.8.1, 1.3.8.7). Catalysed by acyl-CoA oxidase: 126742330, 126742569, 126742570, 126746605, ACOX1; butyryl-CoA dehydrogenase: 126737561, Arc42; acyl-CoA dehydrogenase: Mcad; short-chain 2-methylacyl-CoA dehydrogenase: 126734028.
26) Crotonoyl-CoA <=> (S)-3-Hydroxybutanoyl-CoA. (S)-3-Hydroxybutanoyl-CoA <=> Crotonoyl-CoA + H2O (R03026, EC 4.2.1.17). Catalysed by enoyl-CoA hydratase: Echs1; enoyl-CoA hydratase / long-chain 3-hydroxyacyl-CoA dehydrogenase: Mtpalpha.
27) (S)-3-Hydroxybutanoyl-CoA <=> Acetoacetyl-CoA. (S)-3-Hydroxybutanoyl-CoA + NAD+ <=> Acetoacetyl-CoA + NADH + H+ (R01975, EC 1.1.1.35). Catalysed by 3-hydroxyacyl-CoA dehydrogenase: 126746691, 126746693.
28) Acetoacetyl-CoA <=> Acetyl-CoA. 2 Acetyl-CoA <=> CoA + Acetoacetyl-CoA (R00238, EC 2.3.1.16, 2.3.1.9). Catalysed by acetyl-CoA C-acetyltransferase: Acat1, Acat2; acetyl-CoA acyltransferase 2: yip2; acetyl-CoA acyltransferase: Mtpbeta.

## Further reactions
- Hexadecanoic acid <=> Palmitoyl-CoA. ATP + Hexadecanoic acid + CoA <=> AMP + Palmitoyl-CoA + Diphosphate (R01280, EC 6.2.1.3). Catalysed by long-chain-fatty-acid---CoA ligase: 126744838, Acsl (126745976); long-chain-fatty-acid---CoA ligase: bgm (126749196).
- L-Palmitoylcarnitine => Palmitoyl-CoA. Palmitoyl-CoA + L-Carnitine <=> CoA + L-Palmitoylcarnitine (R01923, EC 2.3.1.21). Catalysed by carnitine O-palmitoyltransferase 1, liver isoform: whd (126745214).
- Glutaryl-CoA => Crotonoyl-CoA. Glutaryl-CoA + FAD <=> FADH2 + Crotonoyl-CoA + CO2 (R02487, EC 1.3.8.6). Catalysed by glutaryl-CoA dehydrogenase: 126748587.
- cis,cis-3,6-Dodecadienoyl-CoA <=> trans,cis-Lauro-2,6-dienoyl-CoA (R04756, EC 5.3.3.8). Catalysed by Delta3-Delta2-enoyl-CoA isomerase: 126747367, 126747369; Delta3-Delta2-enoyl-CoA isomerase: 126739913.
- Primary alcohol <=> Aldehyde. Primary alcohol + NAD+ <=> Aldehyde + NADH + H+ (R00623, EC 1.1.1.1). Catalysed by S-(hydroxymethyl)glutathione dehydrogenase / alcohol dehydrogenase: Fdh (126733804).
- Aldehyde <=> Fatty acid. Aldehyde + NAD+ + H2O <=> Fatty acid + NADH + H+ (R00631, EC 1.2.1.3). Catalysed by aldehyde dehydrogenase (NAD+): 126734340, 126746954; aldehyde dehydrogenase family 7 member A1: Aldh7A1 (126736503).

## Modules complete in this genome
- beta-Oxidation, acyl-CoA synthesis (M00086)
- beta-Oxidation (M00087)
